# Cytoskeleton organisation > microtubular network > microtubule Tubulin heterodimer formation > gamma-Tubulin Ring Complex (gamma-TuRC) > component GCP6

Organism: Panicum hallii
Source: MapMan bin assignment (PLAZA 5.0)

Genes assigned to this bin (1):
- Pahal.7G256300

Identifier: 20.1.2.1.6
Parent bin: Cytoskeleton organisation > microtubular network > microtubule Tubulin heterodimer formation > gamma-Tubulin Ring Complex (gamma-TuRC)
